Organism: Chenopodium quinoa
Source: MapMan bin assignment (MapMan store resource 546)

Cleavage factor (2):
aur62000209-ra, aur62006555-ra

Polynucleotide kinase (4):
aur62008313-ra aur62012293-ra aur62021784-ra aur62022932-ra

Processing factor (3):
aur62015585-ra, aur62016163-ra, aur62035077-ra

MapMan bin: Protein biosynthesis > ribosome biogenesis > rRNA biosynthesis > ITS2 rRNA removal
Identifier: 17.1.1.9
Parent bin: Protein biosynthesis > ribosome biogenesis > rRNA biosynthesis
Child terms with annotated genes: Protein biosynthesis > ribosome biogenesis > rRNA biosynthesis > ITS2 rRNA removal > pre-rRNA cleavage factor (LAS1) (2); Protein biosynthesis > ribosome biogenesis > rRNA biosynthesis > ITS2 rRNA removal > polynucleotide kinase (GRC3) (4); Protein biosynthesis > ribosome biogenesis > rRNA biosynthesis > ITS2 rRNA removal > rRNA processing factor (APUM24) (3)
